Central Metabolism in Sinorhizobium fredii NGR234
Subsystem of EMBL GEMs Sinorhizobium fredii NGR234, a genome-scale metabolic model of Sinorhizobium fredii NGR234. It holds 3 reactions and 6 genes.
The model file names no subsystems; reactions are grouped by the subsystem or pathway that their identifiers have in BiGG, VMH, KEGG or MetaCyc, so a group may be only a fragment of its pathway.

1. Glycerol-3-phosphate dehydrogenase (FAD), EC 1.1.99.5
   FAD + Glycerol 3-phosphate => Dihydroxyacetone phosphate + FADH2  (cytosol)
   Genes: YP_002822964.1 or YP_002823949.1

2. Inositol 2-dehydrogenase, EC 1.1.1.18
   Myo-Inositol + NAD+ => H+ + NADH + 2-Inosose  (cytosol)
   Genes: YP_002826930.1 or YP_002827111.1 or YP_002828179.1

3. Pyruvate,phosphate dikinase., EC 2.7.9.1
   ATP + Phosphate + Pyruvate => AMP + H+ + Phosphoenolpyruvate + Diphosphate  (cytosol)
   Genes: YP_002825110.1

Genes: YP_002822964.1, YP_002823949.1, YP_002826930.1, YP_002827111.1, YP_002828179.1, YP_002825110.1